N-acetylneuraminate degradation in Faecalibacterium duncaniae

Class: Amino-sugar metabolism. Proteins placed by automatic annotation (unreviewed entries).

Sub-pathway: D-fructose 6-phosphate from N-acetylneuraminate
Step 3 of 5: N-acylglucosamine-6-phosphate 2-epimerase (EC 5.1.3.9). Genes: nanE (FAEPRAA2165_02442, C7H807)
  an N-acyl-D-glucosamine 6-phosphate = an N-acyl-D-mannosamine 6-phosphate [RHEA:23932]
Step 5 of 5: glucosamine-6-phosphate deaminase (EC 3.5.99.6). Genes: nagB (FAEPRAA2165_00106, C7H1G8)
  alpha-D-glucosamine 6-phosphate + H2O = beta-D-fructose 6-phosphate + NH4(+) [RHEA:12172]
